A KEGG organism pathway
Organism: Sinorhizobium terangae (Prokaryotes > Bacteria > Alphaproteobacteria > Sinorhizobium)
Derived from the reference map by orthology, which does not show that the pathway is active here.

Reaction sequence 1 (genes listed for only part of it):
1. Sulfur-carrier protein => Adenylyl-[sulfur-carrier protein]. Reaction R07459. No gene is listed for this step.
2. Adenylyl-[sulfur-carrier protein] => Thiocarboxy-[sulfur-carrier protein]. Reaction R07461. No gene is listed for this step.
3. New starting compound: Glycine => Iminoglycine. Glycine + Oxygen <=> Iminoglycine + Hydrogen peroxide (R07463, EC 1.4.3.19). Catalysed by glycine oxidase: thiO (QA637_19750).
4. 1-Deoxy-D-xylulose 5-phosphate + Iminoglycine + Thiocarboxy-[sulfur-carrier protein] => 2-[(2R,5Z)-2-Carboxy-4-methylthiazol-5(2H)-ylidene]ethyl phosphate. 1-Deoxy-D-xylulose 5-phosphate + Iminoglycine + Thiocarboxy-[sulfur-carrier protein] <=> 2-[(2R,5Z)-2-Carboxy-4-methylthiazol-5(2H)-ylidene]ethyl phosphate + Sulfur-carrier protein + 2 H2O (R10247, EC 2.8.1.10). Catalysed by thiazole synthase: QA637_19740.
5. 2-[(2R,5Z)-2-Carboxy-4-methylthiazol-5(2H)-ylidene]ethyl phosphate => 2-(2-Carboxy-4-methylthiazol-5-yl)ethyl phosphate. Reaction R09977. No gene is listed for this step.
6. New starting compound: Aminoimidazole ribotide => 4-Amino-2-methyl-5-(phosphooxymethyl)pyrimidine. Aminoimidazole ribotide + S-Adenosyl-L-methionine <=> 4-Amino-2-methyl-5-(phosphooxymethyl)pyrimidine + 5'-Deoxyadenosine + L-Methionine + Formate + CO (R03472, EC 4.1.99.17). Catalysed by phosphomethylpyrimidine synthase: thiC (QA637_19755).
7. 4-Amino-2-methyl-5-(phosphooxymethyl)pyrimidine => 4-Amino-5-hydroxymethyl-2-methylpyrimidine diphosphate. ATP + 4-Amino-2-methyl-5-(phosphooxymethyl)pyrimidine <=> ADP + 4-Amino-5-hydroxymethyl-2-methylpyrimidine diphosphate (R04509, EC 2.7.4.7). Catalysed by hydroxymethylpyrimidine/phosphomethylpyrimidine kinase: thiD (QA637_23110).
8. 4-Amino-5-hydroxymethyl-2-methylpyrimidine diphosphate + 2-(2-Carboxy-4-methylthiazol-5-yl)ethyl phosphate => Thiamin monophosphate. 4-Amino-5-hydroxymethyl-2-methylpyrimidine diphosphate + 2-(2-Carboxy-4-methylthiazol-5-yl)ethyl phosphate <=> Thiamin monophosphate + Diphosphate + CO2 (R10712, EC 2.5.1.3). Catalysed by thiamine-phosphate pyrophosphorylase: QA637_14090, QA637_19735.
9. Thiamin monophosphate => Thiamin diphosphate. Reaction R00617. No gene is listed for this step.

Reaction sequence 2 (genes listed for only part of it):
1. 5-(2-Hydroxyethyl)-4-methylthiazole => 4-Methyl-5-(2-phosphooxyethyl)thiazole. Reaction R04448. No gene is listed for this step.
2. New starting compound: 4-Amino-5-hydroxymethyl-2-methylpyrimidine => 4-Amino-2-methyl-5-(phosphooxymethyl)pyrimidine. ATP + 4-Amino-5-hydroxymethyl-2-methylpyrimidine <=> ADP + 4-Amino-2-methyl-5-(phosphooxymethyl)pyrimidine (R03471, EC 2.7.1.49). Catalysed by hydroxymethylpyrimidine/phosphomethylpyrimidine kinase: thiD.
3. 4-Amino-2-methyl-5-(phosphooxymethyl)pyrimidine => 4-Amino-5-hydroxymethyl-2-methylpyrimidine diphosphate. Reaction R04509 (thiD), as in step 7 of reaction sequence 1.
4. 4-Amino-5-hydroxymethyl-2-methylpyrimidine diphosphate + 4-Methyl-5-(2-phosphooxyethyl)thiazole => Thiamin monophosphate. 4-Amino-5-hydroxymethyl-2-methylpyrimidine diphosphate + 4-Methyl-5-(2-phosphooxyethyl)thiazole <=> Diphosphate + Thiamin monophosphate (R03223, EC 2.5.1.3). Catalysed by thiamine-phosphate pyrophosphorylase: QA637_14090, QA637_19735.

Further reactions:
Thiamine => Thiamin diphosphate. ATP + Thiamine <=> AMP + Thiamin diphosphate (R00619, EC 2.7.6.2). Catalysed by thiamine pyrophosphokinase: QA637_16255.
Thiamin diphosphate => Thiamin triphosphate. Thiamin diphosphate + ADP <=> Thiamin triphosphate + AMP (R11319, EC 2.7.4.3). Catalysed by adenylate kinase: QA637_05055.
D-Glyceraldehyde 3-phosphate + Pyruvate => 1-Deoxy-D-xylulose 5-phosphate. Pyruvate + D-Glyceraldehyde 3-phosphate <=> 1-Deoxy-D-xylulose 5-phosphate + CO2 (R05636, EC 2.2.1.7). Catalysed by 1-deoxy-D-xylulose-5-phosphate synthase: dxs (QA637_02475).
[Enzyme]-cysteine + L-Cysteine => [Enzyme]-S-sulfanylcysteine. [Enzyme]-cysteine + L-Cysteine <=> [Enzyme]-S-sulfanylcysteine + L-Alanine (R07460, EC 2.8.1.7). Catalysed by cysteine desulfurase: QA637_07280, nifS (QA637_30335).

This pathway is Thiamine metabolism - Sinorhizobium terangae.
KEGG pathway steg00730
Class: Metabolism > Metabolism of cofactors and vitamins
